Organism: Afipia carboxidovorans OM5. Proteins placed by automatic annotation (unreviewed entries).

Sub-pathway: spermidine from putrescine
Step 1 of 1: spermidine synthase (EC 2.5.1.16). Genes: speE (OCA5_c20050, B6JHH5)
  S-adenosyl 3-(methylsulfanyl)propylamine + putrescine = S-methyl-5'-thioadenosine + spermidine + H(+) [RHEA:12721]

Pathway: spermidine biosynthesis (amine and polyamine biosynthesis) in Afipia carboxidovorans OM5.
